AGORA2 Streptococcus parasanguinis ERR2221175: Glutathione metabolism
Organism: Streptococcus parasanguinis ERR2221175
4 reactions and 4 genes.

- L-cysteinylglycine + H2O -> L-cysteine + Glycine in the cytosol. Alanyl Aminopeptidase (Cys-Gly) (EC 3.4.11.1, 3.4.11.2, 3.4.11.23, 3.4.13.-, 3.4.13.18), encoded by ERR2221175.contigs.RAST.CDS.501 or ERR2221175.contigs.RAST.CDS.163. Rhea 28786; KEGG R00899; MetaNetX MNXR95828.
- ATP + L-cysteine + L-glutamate -> ADP + gamma-L-Glutamyl-L-cysteine + H+ + phosphate in the cytosol. Gamma-Glutamylcysteine Synthetase (EC 6.3.2.2), encoded by ERR2221175.contigs.RAST.CDS.1867. Rhea 13288; KEGG R00894; MetaNetX MNXR100074.
- ATP + gamma-L-Glutamyl-L-cysteine + Glycine -> ADP + Reduced glutathione + H+ + phosphate in the cytosol. Glutathione Synthetase (EC 6.3.2.3), encoded by ERR2221175.contigs.RAST.CDS.1867. Rhea 13560; KEGG R00497; MetaNetX MNXR100450.
- 2 Reduced glutathione + NADP+ <-> Oxidized glutathione + H+ + NADPH in the cytosol. glutathione disulfide reductase (EC 1.8.1.7), encoded by ERR2221175.contigs.RAST.CDS.1013. MetaNetX MNXR2826.

Genes: ERR2221175.contigs.RAST.CDS.501, ERR2221175.contigs.RAST.CDS.163, ERR2221175.contigs.RAST.CDS.1867, ERR2221175.contigs.RAST.CDS.1013